Protein homeostasis > ubiquitin-proteasome system > ubiquitin-fold protein conjugation > SUMO conjugation (sumoylation) > SUMO chain-forming-ligase E4 enzyme (PIAL)
Helianthus annuus, MapMan bin assignment (PLAZA 5.0)

Identifier: 19.2.2.2.5
Parent bin: Protein homeostasis > ubiquitin-proteasome system > ubiquitin-fold protein conjugation > SUMO conjugation (sumoylation)

Genes assigned to this bin (5):
HanXRQChr04g0120811, HanXRQChr06g0166221, HanXRQChr11g0344401, HanXRQChr13g0416081, HanXRQChr17g0533861
